N(7)-methylguanine-tRNA biosynthesis in Usitatibacter rugosus

Class: tRNA modification. Proteins placed by automatic annotation (unreviewed entries).

Member: tRNA (guanine(46)-N(7))-methyltransferase (EC 2.1.1.33). Genes: trmB (DSM104443_00085, A0A6M4GNY4)
  guanosine(46) in tRNA + S-adenosyl-L-methionine = N(7)-methylguanosine(46) in tRNA + S-adenosyl-L-homocysteine [RHEA:42708]
